Carbohydrate metabolism > nucleotide sugar biosynthesis > GDP-D-mannose biosynthesis > GDP-D-mannose pyrophosphorylase activator (KONJAC)
Carpinus fangiana, MapMan bin assignment (PLAZA 5.0)

Identifier: 3.13.1.2
Parent bin: Carbohydrate metabolism > nucleotide sugar biosynthesis > GDP-D-mannose biosynthesis

Genes assigned to this bin (2):
- Cfa007479
- Cfa019064
